# Cell wall organisation > cutin and suberin > cuticular lipid formation > fatty acyl omega-hydroxylase (CYP86A)

Organism: Gossypium hirsutum
Source: MapMan bin assignment (PLAZA 5.0)

Genes assigned to this bin (14):
- Gohir.A03G049800
- Gohir.A05G089500
- Gohir.A07G103000
- Gohir.A08G131600
- Gohir.A08G183500
- Gohir.A11G089600
- Gohir.A12G230300
- Gohir.D03G117500
- Gohir.D05G090400
- Gohir.D07G107000
- Gohir.D08G153100
- Gohir.D08G202200
- Gohir.D11G093900
- Gohir.D12G231400

Identifier: 21.9.1.1
Parent bin: Cell wall organisation > cutin and suberin > cuticular lipid formation
